(R)-pantothenate biosynthesis in Nitratireductor basaltis

Class: Cofactor biosynthesis. Proteins placed by automatic annotation (unreviewed entries).

Sub-pathway: (R)-pantoate from 3-methyl-2-oxobutanoate
Step 2 of 2: 2-dehydropantoate 2-reductase (EC 1.1.1.169). Genes: EL18_02214 (A0A084UDY3)
  (R)-pantoate + NADP(+) = 2-dehydropantoate + NADPH + H(+) [RHEA:16233]
